Organism: Arabis alpina
Source: PlantRegMap (part 1 of 2)
Method: promoter scan with the factor's binding motif, no further support

Genes with the motif in their promoter (3306):
AALP_AA1G000100, AALP_AA1G000800, AALP_AA1G002000, AALP_AA1G002300, AALP_AA1G003700, AALP_AA1G004500, AALP_AA1G005700, AALP_AA1G005800, AALP_AA1G006500, AALP_AA1G006800, AALP_AA1G008700, AALP_AA1G010000, AALP_AA1G011900, AALP_AA1G012400, AALP_AA1G013200, AALP_AA1G014300, AALP_AA1G014900, AALP_AA1G015000, AALP_AA1G016900, AALP_AA1G017600, AALP_AA1G019100, AALP_AA1G019600, AALP_AA1G020400, AALP_AA1G020700, AALP_AA1G023500,
AALP_AA1G023700, AALP_AA1G023800, AALP_AA1G023900, AALP_AA1G026800, AALP_AA1G028200, AALP_AA1G029800, AALP_AA1G030500, AALP_AA1G031400, AALP_AA1G032000, AALP_AA1G033600, AALP_AA1G034900, AALP_AA1G035100, AALP_AA1G035500, AALP_AA1G036600, AALP_AA1G037100, AALP_AA1G038600, AALP_AA1G038700, AALP_AA1G040100, AALP_AA1G041800, AALP_AA1G042800, AALP_AA1G045500, AALP_AA1G045800, AALP_AA1G046600, AALP_AA1G049700, AALP_AA1G050000,
AALP_AA1G050700, AALP_AA1G051600, AALP_AA1G052200, AALP_AA1G053500, AALP_AA1G053700, AALP_AA1G054600, AALP_AA1G056500, AALP_AA1G057100, AALP_AA1G057400, AALP_AA1G057600, AALP_AA1G057700, AALP_AA1G058900, AALP_AA1G059600, AALP_AA1G060700, AALP_AA1G061200, AALP_AA1G066900, AALP_AA1G067900, AALP_AA1G069500, AALP_AA1G069600, AALP_AA1G070000, AALP_AA1G070200, AALP_AA1G073700, AALP_AA1G073800, AALP_AA1G076200, AALP_AA1G076700,
AALP_AA1G077000, AALP_AA1G077200, AALP_AA1G079300, AALP_AA1G080700, AALP_AA1G081500, AALP_AA1G081700, AALP_AA1G082000, AALP_AA1G082500, AALP_AA1G082700, AALP_AA1G084500, AALP_AA1G084800, AALP_AA1G086100, AALP_AA1G086300, AALP_AA1G088600, AALP_AA1G089600, AALP_AA1G089700, AALP_AA1G090300, AALP_AA1G091700, AALP_AA1G092400, AALP_AA1G093100, AALP_AA1G093900, AALP_AA1G094700, AALP_AA1G095500, AALP_AA1G095600, AALP_AA1G096000,
AALP_AA1G096300, AALP_AA1G097100, AALP_AA1G097200, AALP_AA1G101300, AALP_AA1G103000, AALP_AA1G104100, AALP_AA1G106700, AALP_AA1G107100, AALP_AA1G107400, AALP_AA1G108600, AALP_AA1G110700, AALP_AA1G110800, AALP_AA1G110900, AALP_AA1G111900, AALP_AA1G113100, AALP_AA1G113700, AALP_AA1G117100, AALP_AA1G117200, AALP_AA1G117400, AALP_AA1G118800, AALP_AA1G119000, AALP_AA1G119600, AALP_AA1G120000, AALP_AA1G120400, AALP_AA1G122100,
AALP_AA1G122200, AALP_AA1G122500, AALP_AA1G122600, AALP_AA1G122900, AALP_AA1G123400, AALP_AA1G126700, AALP_AA1G126900, AALP_AA1G127200, AALP_AA1G128100, AALP_AA1G128200, AALP_AA1G128300, AALP_AA1G130000, AALP_AA1G131200, AALP_AA1G131400, AALP_AA1G132400, AALP_AA1G132500, AALP_AA1G133100, AALP_AA1G133300, AALP_AA1G133800, AALP_AA1G135100, AALP_AA1G136000, AALP_AA1G138800, AALP_AA1G139700, AALP_AA1G140600, AALP_AA1G141800,
AALP_AA1G142000, AALP_AA1G144300, AALP_AA1G145200, AALP_AA1G145900, AALP_AA1G146100, AALP_AA1G147700, AALP_AA1G148000, AALP_AA1G148600, AALP_AA1G149100, AALP_AA1G151200, AALP_AA1G153700, AALP_AA1G154900, AALP_AA1G155900, AALP_AA1G156600, AALP_AA1G156700, AALP_AA1G157200, AALP_AA1G157300, AALP_AA1G157700, AALP_AA1G157800, AALP_AA1G157900, AALP_AA1G159000, AALP_AA1G160600, AALP_AA1G160700, AALP_AA1G162700, AALP_AA1G162900,
AALP_AA1G163100, AALP_AA1G163300, AALP_AA1G164000, AALP_AA1G164800, AALP_AA1G164900, AALP_AA1G166600, AALP_AA1G167400, AALP_AA1G167800, AALP_AA1G168800, AALP_AA1G171200, AALP_AA1G172300, AALP_AA1G174200, AALP_AA1G174600, AALP_AA1G176700, AALP_AA1G177800, AALP_AA1G178500, AALP_AA1G178700, AALP_AA1G179900, AALP_AA1G181200, AALP_AA1G183000, AALP_AA1G183100, AALP_AA1G184200, AALP_AA1G184300, AALP_AA1G184800, AALP_AA1G185500,
AALP_AA1G186600, AALP_AA1G188500, AALP_AA1G189600, AALP_AA1G190300, AALP_AA1G190800, AALP_AA1G191400, AALP_AA1G193600, AALP_AA1G193800, AALP_AA1G196900, AALP_AA1G198400, AALP_AA1G198900, AALP_AA1G201600, AALP_AA1G202300, AALP_AA1G202800, AALP_AA1G203100, AALP_AA1G203400, AALP_AA1G203500, AALP_AA1G204400, AALP_AA1G204500, AALP_AA1G205600, AALP_AA1G205900, AALP_AA1G206600, AALP_AA1G207600, AALP_AA1G209400, AALP_AA1G211100,
AALP_AA1G211800, AALP_AA1G212800, AALP_AA1G214300, AALP_AA1G216600, AALP_AA1G219600, AALP_AA1G220400, AALP_AA1G221800, AALP_AA1G222500, AALP_AA1G222800, AALP_AA1G223400, AALP_AA1G224100, AALP_AA1G224700, AALP_AA1G226500, AALP_AA1G226600, AALP_AA1G227200, AALP_AA1G227300, AALP_AA1G229400, AALP_AA1G230000, AALP_AA1G230700, AALP_AA1G230800, AALP_AA1G232400, AALP_AA1G234400, AALP_AA1G235100, AALP_AA1G236800, AALP_AA1G236900,
AALP_AA1G237100, AALP_AA1G237200, AALP_AA1G240000, AALP_AA1G240400, AALP_AA1G241400, AALP_AA1G243100, AALP_AA1G244700, AALP_AA1G245400, AALP_AA1G245700, AALP_AA1G246200, AALP_AA1G246800, AALP_AA1G247000, AALP_AA1G247400, AALP_AA1G247600, AALP_AA1G247700, AALP_AA1G247800, AALP_AA1G248700, AALP_AA1G249100, AALP_AA1G249400, AALP_AA1G256300, AALP_AA1G256900, AALP_AA1G257100, AALP_AA1G259700, AALP_AA1G259800, AALP_AA1G260800,
AALP_AA1G261000, AALP_AA1G261100, AALP_AA1G261900, AALP_AA1G262300, AALP_AA1G262400, AALP_AA1G262700, AALP_AA1G263500, AALP_AA1G263600, AALP_AA1G263700, AALP_AA1G263800, AALP_AA1G263900, AALP_AA1G264600, AALP_AA1G266900, AALP_AA1G267600, AALP_AA1G268300, AALP_AA1G268500, AALP_AA1G269600, AALP_AA1G270300, AALP_AA1G270400, AALP_AA1G271800, AALP_AA1G271900, AALP_AA1G272100, AALP_AA1G273600, AALP_AA1G275900, AALP_AA1G276900,
AALP_AA1G279300, AALP_AA1G279600, AALP_AA1G280400, AALP_AA1G280900, AALP_AA1G281000, AALP_AA1G281300, AALP_AA1G281600, AALP_AA1G282000, AALP_AA1G282100, AALP_AA1G283300, AALP_AA1G283500, AALP_AA1G284500, AALP_AA1G284700, AALP_AA1G286000, AALP_AA1G289300, AALP_AA1G289700, AALP_AA1G290200, AALP_AA1G291300, AALP_AA1G293300, AALP_AA1G293600, AALP_AA1G294200, AALP_AA1G296900, AALP_AA1G299300, AALP_AA1G299400, AALP_AA1G299800,
AALP_AA1G300600, AALP_AA1G301500, AALP_AA1G303400, AALP_AA1G304200, AALP_AA1G304300, AALP_AA1G304400, AALP_AA1G305300, AALP_AA1G306100, AALP_AA1G307400, AALP_AA1G307900, AALP_AA1G308100, AALP_AA1G310500, AALP_AA1G310900, AALP_AA1G311000, AALP_AA1G311200, AALP_AA1G311300, AALP_AA1G311700, AALP_AA1G311800, AALP_AA1G312100, AALP_AA1G313800, AALP_AA1G314600, AALP_AA1G315900, AALP_AA1G316400, AALP_AA1G317500, AALP_AA1G317700,
AALP_AA1G320400, AALP_AA1G320700, AALP_AA1G320900, AALP_AA1G325000, AALP_AA1G325200, AALP_AA1G326200, AALP_AA1G326800, AALP_AA1G327600, AALP_AA1G328900, AALP_AA1G329600, AALP_AA1G330200, AALP_AA1G330900, AALP_AA1G331500, AALP_AA1G331600, AALP_AA1G331700, AALP_AA1G331800, AALP_AA1G334200, AALP_AA1G335100, AALP_AA1G335200, AALP_AA1G335600, AALP_AA1G335800, AALP_AA1G335900, AALP_AA1G336000, AALP_AA1G336100, AALP_AA1G337500,
AALP_AA1G338200, AALP_AA1G338300, AALP_AA1G338600, AALP_AA1G338900, AALP_AA1G339200, AALP_AA1G340300, AALP_AA1G340700, AALP_AA1G341800, AALP_AA1G341900, AALP_AA1G342400, AALP_AA1G342700, AALP_AA1G343300, AALP_AA1G343500, AALP_AA1G345300, AALP_AA1G345700, AALP_AA1G346000, AALP_AA1G349300, AALP_AA1G350100, AALP_AA2G000800, AALP_AA2G001100, AALP_AA2G001300, AALP_AA2G002300, AALP_AA2G004300, AALP_AA2G005400, AALP_AA2G006100,
AALP_AA2G007200, AALP_AA2G007700, AALP_AA2G008300, AALP_AA2G009200, AALP_AA2G011500, AALP_AA2G012700, AALP_AA2G014700, AALP_AA2G015300, AALP_AA2G017300, AALP_AA2G018700, AALP_AA2G018800, AALP_AA2G021300, AALP_AA2G021500, AALP_AA2G021600, AALP_AA2G022400, AALP_AA2G027500, AALP_AA2G028700, AALP_AA2G028800, AALP_AA2G029800, AALP_AA2G032700, AALP_AA2G033000, AALP_AA2G034200, AALP_AA2G034300, AALP_AA2G034800, AALP_AA2G034900,
AALP_AA2G035800, AALP_AA2G036400, AALP_AA2G036900, AALP_AA2G037600, AALP_AA2G037900, AALP_AA2G038300, AALP_AA2G039600, AALP_AA2G041000, AALP_AA2G043200, AALP_AA2G043500, AALP_AA2G044900, AALP_AA2G045200, AALP_AA2G045300, AALP_AA2G045400, AALP_AA2G048100, AALP_AA2G050100, AALP_AA2G050800, AALP_AA2G053900, AALP_AA2G055200, AALP_AA2G055600, AALP_AA2G056200, AALP_AA2G057400, AALP_AA2G058100, AALP_AA2G059300, AALP_AA2G059600,
AALP_AA2G059700, AALP_AA2G060200, AALP_AA2G061200, AALP_AA2G061500, AALP_AA2G063000, AALP_AA2G063500, AALP_AA2G064100, AALP_AA2G064300, AALP_AA2G064700, AALP_AA2G065400, AALP_AA2G065600, AALP_AA2G066800, AALP_AA2G067800, AALP_AA2G068500, AALP_AA2G069200, AALP_AA2G070800, AALP_AA2G071100, AALP_AA2G071300, AALP_AA2G071900, AALP_AA2G072300, AALP_AA2G073000, AALP_AA2G073100, AALP_AA2G074400, AALP_AA2G075400, AALP_AA2G076700,
AALP_AA2G078900, AALP_AA2G079600, AALP_AA2G083500, AALP_AA2G083800, AALP_AA2G083900, AALP_AA2G084000, AALP_AA2G084900, AALP_AA2G085700, AALP_AA2G086500, AALP_AA2G086800, AALP_AA2G087800, AALP_AA2G088900, AALP_AA2G089100, AALP_AA2G089400, AALP_AA2G089700, AALP_AA2G090900, AALP_AA2G091200, AALP_AA2G091700, AALP_AA2G092900, AALP_AA2G093300, AALP_AA2G095800, AALP_AA2G095900, AALP_AA2G098000, AALP_AA2G099200, AALP_AA2G100300,
AALP_AA2G101000, AALP_AA2G101100, AALP_AA2G101500, AALP_AA2G102200, AALP_AA2G103100, AALP_AA2G104100, AALP_AA2G104200, AALP_AA2G104400, AALP_AA2G105000, AALP_AA2G105600, AALP_AA2G105800, AALP_AA2G106800, AALP_AA2G107800, AALP_AA2G108200, AALP_AA2G108600, AALP_AA2G108900, AALP_AA2G109400, AALP_AA2G109500, AALP_AA2G110000, AALP_AA2G112600, AALP_AA2G112800, AALP_AA2G112900, AALP_AA2G113700, AALP_AA2G115100, AALP_AA2G116400,
AALP_AA2G116800, AALP_AA2G119200, AALP_AA2G119800, AALP_AA2G119900, AALP_AA2G120600, AALP_AA2G123400, AALP_AA2G123900, AALP_AA2G125100, AALP_AA2G125200, AALP_AA2G128500, AALP_AA2G128900, AALP_AA2G130100, AALP_AA2G130300, AALP_AA2G131200, AALP_AA2G132200, AALP_AA2G133000, AALP_AA2G134200, AALP_AA2G134600, AALP_AA2G135400, AALP_AA2G136000, AALP_AA2G137200, AALP_AA2G137500, AALP_AA2G137600, AALP_AA2G138600, AALP_AA2G138800,
AALP_AA2G139000, AALP_AA2G141500, AALP_AA2G144800, AALP_AA2G146300, AALP_AA2G147400, AALP_AA2G148000, AALP_AA2G149300, AALP_AA2G149900, AALP_AA2G150200, AALP_AA2G151000, AALP_AA2G156400, AALP_AA2G156500, AALP_AA2G156600, AALP_AA2G156800, AALP_AA2G157900, AALP_AA2G158400, AALP_AA2G160200, AALP_AA2G160600, AALP_AA2G160700, AALP_AA2G160800, AALP_AA2G160900, AALP_AA2G161500, AALP_AA2G161600, AALP_AA2G165000, AALP_AA2G166300,
AALP_AA2G166800, AALP_AA2G166900, AALP_AA2G168100, AALP_AA2G168200, AALP_AA2G169200, AALP_AA2G169300, AALP_AA2G171400, AALP_AA2G171600, AALP_AA2G172300, AALP_AA2G172900, AALP_AA2G173200, AALP_AA2G173700, AALP_AA2G174400, AALP_AA2G174600, AALP_AA2G176100, AALP_AA2G178200, AALP_AA2G178300, AALP_AA2G178800, AALP_AA2G179000, AALP_AA2G180400, AALP_AA2G180500, AALP_AA2G181500, AALP_AA2G181600, AALP_AA2G183300, AALP_AA2G184200,
AALP_AA2G184400, AALP_AA2G185500, AALP_AA2G185800, AALP_AA2G186800, AALP_AA2G188200, AALP_AA2G188300, AALP_AA2G188900, AALP_AA2G190000, AALP_AA2G190200, AALP_AA2G191900, AALP_AA2G192300, AALP_AA2G193800, AALP_AA2G194100, AALP_AA2G194200, AALP_AA2G195000, AALP_AA2G196000, AALP_AA2G196100, AALP_AA2G196900, AALP_AA2G197900, AALP_AA2G199500, AALP_AA2G200000, AALP_AA2G200900, AALP_AA2G202600, AALP_AA2G203200, AALP_AA2G206300,
AALP_AA2G206500, AALP_AA2G208000, AALP_AA2G208300, AALP_AA2G209500, AALP_AA2G210800, AALP_AA2G210900, AALP_AA2G213600, AALP_AA2G214600, AALP_AA2G215400, AALP_AA2G215900, AALP_AA2G216900, AALP_AA2G217700, AALP_AA2G218300, AALP_AA2G219500, AALP_AA2G219600, AALP_AA2G220700, AALP_AA2G221000, AALP_AA2G224100, AALP_AA2G229100, AALP_AA2G231800, AALP_AA2G232300, AALP_AA2G232600, AALP_AA2G233900, AALP_AA2G234000, AALP_AA2G236000,
AALP_AA2G237700, AALP_AA2G237800, AALP_AA2G239100, AALP_AA2G241600, AALP_AA2G243000, AALP_AA2G245000, AALP_AA2G246000, AALP_AA2G246100, AALP_AA2G246200, AALP_AA2G247600, AALP_AA2G247700, AALP_AA2G248200, AALP_AA2G248500, AALP_AA2G248900, AALP_AA2G249800, AALP_AA2G250300, AALP_AA2G250400, AALP_AA2G250800, AALP_AA2G250900, AALP_AA2G252100, AALP_AA2G252800, AALP_AA2G253500, AALP_AA2G257300, AALP_AA2G259000, AALP_AA2G259200,
AALP_AA2G260300, AALP_AA2G260600, AALP_AA2G260700, AALP_AA2G261200, AALP_AA2G261300, AALP_AA2G262100, AALP_AA2G262200, AALP_AA3G000200, AALP_AA3G000300, AALP_AA3G000500, AALP_AA3G005700, AALP_AA3G005800, AALP_AA3G007700, AALP_AA3G009300, AALP_AA3G013900, AALP_AA3G016800, AALP_AA3G017000, AALP_AA3G017400, AALP_AA3G017500, AALP_AA3G018900, AALP_AA3G021100, AALP_AA3G021700, AALP_AA3G024000, AALP_AA3G024100, AALP_AA3G024800,
AALP_AA3G027900, AALP_AA3G028700, AALP_AA3G029000, AALP_AA3G029500, AALP_AA3G030300, AALP_AA3G031800, AALP_AA3G032900, AALP_AA3G034900, AALP_AA3G036200, AALP_AA3G038400, AALP_AA3G038500, AALP_AA3G040300, AALP_AA3G040400, AALP_AA3G041000, AALP_AA3G041300, AALP_AA3G041600, AALP_AA3G042900, AALP_AA3G044400, AALP_AA3G044700, AALP_AA3G046600, AALP_AA3G050000, AALP_AA3G051600, AALP_AA3G051900, AALP_AA3G052500, AALP_AA3G053800,
AALP_AA3G054300, AALP_AA3G054700, AALP_AA3G055900, AALP_AA3G057200, AALP_AA3G058100, AALP_AA3G058900, AALP_AA3G059100, AALP_AA3G059400, AALP_AA3G063500, AALP_AA3G065500, AALP_AA3G065900, AALP_AA3G066000, AALP_AA3G066700, AALP_AA3G066900, AALP_AA3G067000, AALP_AA3G068000, AALP_AA3G068800, AALP_AA3G068900, AALP_AA3G069300, AALP_AA3G070100, AALP_AA3G070800, AALP_AA3G072000, AALP_AA3G072400, AALP_AA3G073300, AALP_AA3G073500,
AALP_AA3G074600, AALP_AA3G074700, AALP_AA3G075500, AALP_AA3G078000, AALP_AA3G078600, AALP_AA3G078700, AALP_AA3G078800, AALP_AA3G080900, AALP_AA3G081200, AALP_AA3G081700, AALP_AA3G081800, AALP_AA3G082200, AALP_AA3G083100, AALP_AA3G083500, AALP_AA3G084300, AALP_AA3G085100, AALP_AA3G085200, AALP_AA3G086500, AALP_AA3G086600, AALP_AA3G087300, AALP_AA3G087400, AALP_AA3G087600, AALP_AA3G089700, AALP_AA3G090200, AALP_AA3G091800,
AALP_AA3G092100, AALP_AA3G092200, AALP_AA3G092900, AALP_AA3G096800, AALP_AA3G098600, AALP_AA3G098700, AALP_AA3G098800, AALP_AA3G099200, AALP_AA3G100500, AALP_AA3G100600, AALP_AA3G100700, AALP_AA3G101400, AALP_AA3G102000, AALP_AA3G105700, AALP_AA3G106500, AALP_AA3G106600, AALP_AA3G107900, AALP_AA3G109600, AALP_AA3G109700, AALP_AA3G109900, AALP_AA3G110500, AALP_AA3G110900, AALP_AA3G112600, AALP_AA3G112900, AALP_AA3G113100,
AALP_AA3G113300, AALP_AA3G113600, AALP_AA3G113700, AALP_AA3G114400, AALP_AA3G114900, AALP_AA3G115200, AALP_AA3G115500, AALP_AA3G119300, AALP_AA3G119400, AALP_AA3G119500, AALP_AA3G119600, AALP_AA3G121300, AALP_AA3G122200, AALP_AA3G122300, AALP_AA3G123500, AALP_AA3G125200, AALP_AA3G126100, AALP_AA3G126700, AALP_AA3G127200, AALP_AA3G127400, AALP_AA3G127500, AALP_AA3G129200, AALP_AA3G130200, AALP_AA3G131100, AALP_AA3G131700,
AALP_AA3G131800, AALP_AA3G131900, AALP_AA3G132100, AALP_AA3G132200, AALP_AA3G132800, AALP_AA3G133400, AALP_AA3G134100, AALP_AA3G134200, AALP_AA3G134700, AALP_AA3G135800, AALP_AA3G137400, AALP_AA3G137500, AALP_AA3G137800, AALP_AA3G138500, AALP_AA3G138700, AALP_AA3G139100, AALP_AA3G139800, AALP_AA3G140700, AALP_AA3G141700, AALP_AA3G144500, AALP_AA3G144700, AALP_AA3G144900, AALP_AA3G145000, AALP_AA3G145600, AALP_AA3G147800,
AALP_AA3G148200, AALP_AA3G148500, AALP_AA3G148800, AALP_AA3G149000, AALP_AA3G150100, AALP_AA3G154700, AALP_AA3G157000, AALP_AA3G157700, AALP_AA3G159000, AALP_AA3G159200, AALP_AA3G159600, AALP_AA3G160200, AALP_AA3G160300, AALP_AA3G160400, AALP_AA3G161000, AALP_AA3G161300, AALP_AA3G161900, AALP_AA3G163000, AALP_AA3G163100, AALP_AA3G163200, AALP_AA3G163500, AALP_AA3G163800, AALP_AA3G164000, AALP_AA3G164400, AALP_AA3G166500,
AALP_AA3G166800, AALP_AA3G167500, AALP_AA3G168300, AALP_AA3G168500, AALP_AA3G168600, AALP_AA3G171100, AALP_AA3G171200, AALP_AA3G171500, AALP_AA3G172600, AALP_AA3G173400, AALP_AA3G174900, AALP_AA3G176600, AALP_AA3G177600, AALP_AA3G178300, AALP_AA3G178500, AALP_AA3G178700, AALP_AA3G179200, AALP_AA3G179300, AALP_AA3G181700, AALP_AA3G181900, AALP_AA3G183000, AALP_AA3G185700, AALP_AA3G185800, AALP_AA3G186000, AALP_AA3G186200,
AALP_AA3G187800, AALP_AA3G188300, AALP_AA3G188400, AALP_AA3G188500, AALP_AA3G188700, AALP_AA3G189600, AALP_AA3G190000, AALP_AA3G190100, AALP_AA3G190300, AALP_AA3G191300, AALP_AA3G192200, AALP_AA3G192600, AALP_AA3G194000, AALP_AA3G198200, AALP_AA3G199900, AALP_AA3G200100, AALP_AA3G200700, AALP_AA3G201200, AALP_AA3G201800, AALP_AA3G201900, AALP_AA3G203500, AALP_AA3G203600, AALP_AA3G203700, AALP_AA3G204000, AALP_AA3G204600,
AALP_AA3G207400, AALP_AA3G207500, AALP_AA3G207600, AALP_AA3G207800, AALP_AA3G208800, AALP_AA3G210100, AALP_AA3G212800, AALP_AA3G213100, AALP_AA3G213400, AALP_AA3G213700, AALP_AA3G214100, AALP_AA3G214700, AALP_AA3G215000, AALP_AA3G215100, AALP_AA3G216400, AALP_AA3G218700, AALP_AA3G219700, AALP_AA3G221200, AALP_AA3G221500, AALP_AA3G222200, AALP_AA3G222300, AALP_AA3G222900, AALP_AA3G227800, AALP_AA3G227900, AALP_AA3G228000,
AALP_AA3G228200, AALP_AA3G228600, AALP_AA3G229200, AALP_AA3G229500, AALP_AA3G230000, AALP_AA3G231000, AALP_AA3G231200, AALP_AA3G231400, AALP_AA3G232300, AALP_AA3G232400, AALP_AA3G232600, AALP_AA3G232700, AALP_AA3G233300, AALP_AA3G233400, AALP_AA3G234700, AALP_AA3G235300, AALP_AA3G235700, AALP_AA3G238200, AALP_AA3G241900, AALP_AA3G242000, AALP_AA3G242200, AALP_AA3G243100, AALP_AA3G243200, AALP_AA3G244500, AALP_AA3G244700,
AALP_AA3G245700, AALP_AA3G246700, AALP_AA3G248600, AALP_AA3G249200, AALP_AA3G250500, AALP_AA3G250600, AALP_AA3G251200, AALP_AA3G252400, AALP_AA3G252700, AALP_AA3G252900, AALP_AA3G253300, AALP_AA3G254500, AALP_AA3G254600, AALP_AA3G254800, AALP_AA3G255800, AALP_AA3G255900, AALP_AA3G256600, AALP_AA3G257000, AALP_AA3G257200, AALP_AA3G257300, AALP_AA3G257400, AALP_AA3G258300, AALP_AA3G258500, AALP_AA3G259100, AALP_AA3G259800,
AALP_AA3G259900, AALP_AA3G260200, AALP_AA3G260400, AALP_AA3G260500, AALP_AA3G262100, AALP_AA3G262200, AALP_AA3G262500, AALP_AA3G262600, AALP_AA3G264100, AALP_AA3G265400, AALP_AA3G265500, AALP_AA3G266900, AALP_AA3G267300, AALP_AA3G267700, AALP_AA3G268600, AALP_AA3G268900, AALP_AA3G272300, AALP_AA3G273500, AALP_AA3G273700, AALP_AA3G273800, AALP_AA3G274700, AALP_AA3G274800, AALP_AA3G275400, AALP_AA3G275500, AALP_AA3G275900,
AALP_AA3G277100, AALP_AA3G279400, AALP_AA3G281500, AALP_AA3G282300, AALP_AA3G284500, AALP_AA3G285400, AALP_AA3G286600, AALP_AA3G286900, AALP_AA3G287300, AALP_AA3G287800, AALP_AA3G288600, AALP_AA3G289100, AALP_AA3G289400, AALP_AA3G289600, AALP_AA3G290400, AALP_AA3G291000, AALP_AA3G291600, AALP_AA3G293300, AALP_AA3G294700, AALP_AA3G295200, AALP_AA3G297400, AALP_AA3G297900, AALP_AA3G300500, AALP_AA3G301200, AALP_AA3G301300,
AALP_AA3G302500, AALP_AA3G302900, AALP_AA3G304000, AALP_AA3G304800, AALP_AA3G305000, AALP_AA3G305300, AALP_AA3G306500, AALP_AA3G306600, AALP_AA3G309300, AALP_AA3G310200, AALP_AA3G310800, AALP_AA3G311700, AALP_AA3G311800, AALP_AA3G312300, AALP_AA3G312400, AALP_AA3G313900, AALP_AA3G314200, AALP_AA3G317600, AALP_AA3G320800, AALP_AA3G321000, AALP_AA3G322100, AALP_AA3G322900, AALP_AA3G323300, AALP_AA3G324400, AALP_AA3G325000,
AALP_AA3G327500, AALP_AA3G327800, AALP_AA3G328300, AALP_AA3G329500, AALP_AA3G329800, AALP_AA3G330700, AALP_AA3G331100, AALP_AA3G331300, AALP_AA3G332000, AALP_AA3G332700, AALP_AA3G333700, AALP_AA3G333900, AALP_AA3G334100, AALP_AA3G334200, AALP_AA3G335600, AALP_AA3G337500, AALP_AA3G337900, AALP_AA3G339200, AALP_AA3G340100, AALP_AA3G340200, AALP_AA3G342000, AALP_AA3G342900, AALP_AA3G343300, AALP_AA3G344700, AALP_AA3G345500,
AALP_AA3G345600, AALP_AA3G349000, AALP_AA3G349700, AALP_AA3G350000, AALP_AA3G350300, AALP_AA3G350700, AALP_AA3G350900, AALP_AA3G351900, AALP_AA3G352500, AALP_AA3G358200, AALP_AA3G358800, AALP_AA3G359600, AALP_AA3G360700, AALP_AA3G362200, AALP_AA3G362900, AALP_AA3G364400, AALP_AA3G364500, AALP_AA3G366000, AALP_AA3G366100, AALP_AA3G367200, AALP_AA3G370800, AALP_AA3G370900, AALP_AA3G373700, AALP_AA3G374000, AALP_AA3G375500,
AALP_AA3G376000, AALP_AA3G377000, AALP_AA4G000500, AALP_AA4G001700, AALP_AA4G002400, AALP_AA4G006600, AALP_AA4G006900, AALP_AA4G007000, AALP_AA4G008700, AALP_AA4G008800, AALP_AA4G010200, AALP_AA4G010300, AALP_AA4G011000, AALP_AA4G012200, AALP_AA4G012400, AALP_AA4G014000, AALP_AA4G014300, AALP_AA4G015000, AALP_AA4G016100, AALP_AA4G016800, AALP_AA4G018000, AALP_AA4G018200, AALP_AA4G018600, AALP_AA4G019000, AALP_AA4G020300,
AALP_AA4G020900, AALP_AA4G022000, AALP_AA4G023000, AALP_AA4G023800, AALP_AA4G026800, AALP_AA4G027300, AALP_AA4G028900, AALP_AA4G029100, AALP_AA4G031100, AALP_AA4G031800, AALP_AA4G032600, AALP_AA4G033200, AALP_AA4G033800, AALP_AA4G034800, AALP_AA4G036100, AALP_AA4G036200, AALP_AA4G037100, AALP_AA4G037200, AALP_AA4G039100, AALP_AA4G043200, AALP_AA4G043700, AALP_AA4G043800, AALP_AA4G043900, AALP_AA4G044500, AALP_AA4G044600,
AALP_AA4G045400, AALP_AA4G045500, AALP_AA4G045800, AALP_AA4G046800, AALP_AA4G048600, AALP_AA4G050600, AALP_AA4G053400, AALP_AA4G053700, AALP_AA4G054600, AALP_AA4G055500, AALP_AA4G055800, AALP_AA4G057000, AALP_AA4G057800, AALP_AA4G059700, AALP_AA4G060900, AALP_AA4G061400, AALP_AA4G061500, AALP_AA4G061800, AALP_AA4G063200, AALP_AA4G066000, AALP_AA4G066500, AALP_AA4G066900, AALP_AA4G069500, AALP_AA4G071100, AALP_AA4G071300,
AALP_AA4G071500, AALP_AA4G072500, AALP_AA4G076000, AALP_AA4G077900, AALP_AA4G080600, AALP_AA4G081900, AALP_AA4G082000, AALP_AA4G082300, AALP_AA4G083000, AALP_AA4G084000, AALP_AA4G085600, AALP_AA4G086800, AALP_AA4G087400, AALP_AA4G087900, AALP_AA4G088500, AALP_AA4G090300, AALP_AA4G091000, AALP_AA4G091200, AALP_AA4G091400, AALP_AA4G091800, AALP_AA4G093200, AALP_AA4G093700, AALP_AA4G094500, AALP_AA4G094600, AALP_AA4G097500,
AALP_AA4G099500, AALP_AA4G100400, AALP_AA4G101100, AALP_AA4G102500, AALP_AA4G103300, AALP_AA4G104400, AALP_AA4G104500, AALP_AA4G104900, AALP_AA4G105500, AALP_AA4G106100, AALP_AA4G107100, AALP_AA4G107700, AALP_AA4G107900, AALP_AA4G110300, AALP_AA4G112800, AALP_AA4G113900, AALP_AA4G114300, AALP_AA4G114800, AALP_AA4G114900, AALP_AA4G115100, AALP_AA4G116100, AALP_AA4G117700, AALP_AA4G117800, AALP_AA4G118700, AALP_AA4G118900,
AALP_AA4G120400, AALP_AA4G120500, AALP_AA4G120600, AALP_AA4G121000, AALP_AA4G122900, AALP_AA4G123800, AALP_AA4G125000, AALP_AA4G125600, AALP_AA4G125800, AALP_AA4G127100, AALP_AA4G127400, AALP_AA4G127800, AALP_AA4G128600, AALP_AA4G128700, AALP_AA4G130400, AALP_AA4G130600, AALP_AA4G132400, AALP_AA4G133600, AALP_AA4G134700, AALP_AA4G134800, AALP_AA4G135400, AALP_AA4G136400, AALP_AA4G136600, AALP_AA4G137800, AALP_AA4G138400,
AALP_AA4G138700, AALP_AA4G139400, AALP_AA4G139600, AALP_AA4G140700, AALP_AA4G141700, AALP_AA4G142400, AALP_AA4G147500, AALP_AA4G148500, AALP_AA4G149300, AALP_AA4G149500, AALP_AA4G150600, AALP_AA4G150800, AALP_AA4G152400, AALP_AA4G153100, AALP_AA4G154200, AALP_AA4G157600, AALP_AA4G157800, AALP_AA4G159700, AALP_AA4G159900, AALP_AA4G161600, AALP_AA4G162500, AALP_AA4G163900, AALP_AA4G164300, AALP_AA4G166000, AALP_AA4G166600,
AALP_AA4G167000, AALP_AA4G167300, AALP_AA4G167400, AALP_AA4G167500, AALP_AA4G167600, AALP_AA4G168400, AALP_AA4G170500, AALP_AA4G170900, AALP_AA4G171800, AALP_AA4G172400, AALP_AA4G172700, AALP_AA4G172800, AALP_AA4G173600, AALP_AA4G174500, AALP_AA4G174700, AALP_AA4G175500, AALP_AA4G176000, AALP_AA4G181000, AALP_AA4G182900, AALP_AA4G183200, AALP_AA4G183900, AALP_AA4G184100, AALP_AA4G185200, AALP_AA4G186400, AALP_AA4G186900,
AALP_AA4G187100, AALP_AA4G187700, AALP_AA4G188000, AALP_AA4G190300, AALP_AA4G191200, AALP_AA4G191300, AALP_AA4G191900, AALP_AA4G193600, AALP_AA4G195100, AALP_AA4G195200, AALP_AA4G196200, AALP_AA4G196700, AALP_AA4G196900, AALP_AA4G197000, AALP_AA4G197100, AALP_AA4G197600, AALP_AA4G199500, AALP_AA4G202100, AALP_AA4G202200, AALP_AA4G204800, AALP_AA4G205000, AALP_AA4G205500, AALP_AA4G207000, AALP_AA4G207900, AALP_AA4G209100,
AALP_AA4G209700, AALP_AA4G210300, AALP_AA4G211100, AALP_AA4G211600, AALP_AA4G212100, AALP_AA4G212900, AALP_AA4G214000, AALP_AA4G218800, AALP_AA4G219300, AALP_AA4G221600, AALP_AA4G222200, AALP_AA4G222800, AALP_AA4G223500, AALP_AA4G223900, AALP_AA4G225100, AALP_AA4G225800, AALP_AA4G226500, AALP_AA4G227200, AALP_AA4G228300, AALP_AA4G230100, AALP_AA4G230600, AALP_AA4G232100, AALP_AA4G233500, AALP_AA4G235600, AALP_AA4G238400,
AALP_AA4G238700, AALP_AA4G239100, AALP_AA4G240400, AALP_AA4G243000, AALP_AA4G243200, AALP_AA4G243300, AALP_AA4G244200, AALP_AA4G244600, AALP_AA4G244900, AALP_AA4G246700, AALP_AA4G247200, AALP_AA4G248200, AALP_AA4G250200, AALP_AA4G251900, AALP_AA4G252000, AALP_AA4G254600, AALP_AA4G255800, AALP_AA4G256600, AALP_AA4G258000, AALP_AA4G259000, AALP_AA4G261100, AALP_AA4G261800, AALP_AA4G263300, AALP_AA4G263900, AALP_AA4G264300,
AALP_AA4G264900, AALP_AA4G266400, AALP_AA4G267400, AALP_AA4G268200, AALP_AA4G268900, AALP_AA4G271200, AALP_AA4G271300, AALP_AA4G271600, AALP_AA4G271700, AALP_AA4G273000, AALP_AA5G000900, AALP_AA5G001400, AALP_AA5G004700, AALP_AA5G005300, AALP_AA5G006100, AALP_AA5G006800, AALP_AA5G006900, AALP_AA5G007100, AALP_AA5G007900, AALP_AA5G008800, AALP_AA5G009300, AALP_AA5G010500, AALP_AA5G011700, AALP_AA5G012000, AALP_AA5G013400,
AALP_AA5G015500, AALP_AA5G015700, AALP_AA5G016700, AALP_AA5G018400, AALP_AA5G020100, AALP_AA5G020200, AALP_AA5G020300, AALP_AA5G021000, AALP_AA5G022100, AALP_AA5G022200, AALP_AA5G022700, AALP_AA5G023100, AALP_AA5G024300, AALP_AA5G024500, AALP_AA5G025400, AALP_AA5G025600, AALP_AA5G027200, AALP_AA5G029200, AALP_AA5G030900, AALP_AA5G031200, AALP_AA5G032500, AALP_AA5G033000, AALP_AA5G033100, AALP_AA5G034000, AALP_AA5G036000,
AALP_AA5G036200, AALP_AA5G036400, AALP_AA5G036700, AALP_AA5G037600, AALP_AA5G039400, AALP_AA5G040100, AALP_AA5G040700, AALP_AA5G040900, AALP_AA5G041100, AALP_AA5G041500, AALP_AA5G043900, AALP_AA5G044000, AALP_AA5G045000, AALP_AA5G046200, AALP_AA5G047300, AALP_AA5G048000, AALP_AA5G048800, AALP_AA5G049100, AALP_AA5G049500, AALP_AA5G050700, AALP_AA5G050800, AALP_AA5G051900, AALP_AA5G052100, AALP_AA5G052500, AALP_AA5G052900,
AALP_AA5G053200, AALP_AA5G054800, AALP_AA5G055000, AALP_AA5G056100, AALP_AA5G056400, AALP_AA5G056800, AALP_AA5G057300, AALP_AA5G057400, AALP_AA5G058300, AALP_AA5G060700, AALP_AA5G061100, AALP_AA5G063800, AALP_AA5G067800, AALP_AA5G068000, AALP_AA5G069900, AALP_AA5G071100, AALP_AA5G071500, AALP_AA5G073700, AALP_AA5G075300, AALP_AA5G075600, AALP_AA5G077000, AALP_AA5G077800, AALP_AA5G077900, AALP_AA5G078000, AALP_AA5G078500,
AALP_AA5G078800, AALP_AA5G078900, AALP_AA5G079200, AALP_AA5G079800, AALP_AA5G080600, AALP_AA5G081400, AALP_AA5G081800, AALP_AA5G082300, AALP_AA5G082400, AALP_AA5G082900, AALP_AA5G084100, AALP_AA5G084600, AALP_AA5G084700, AALP_AA5G085100, AALP_AA5G085800, AALP_AA5G086200, AALP_AA5G086700, AALP_AA5G087700, AALP_AA5G087900, AALP_AA5G089000, AALP_AA5G089700, AALP_AA5G092300, AALP_AA5G092600, AALP_AA5G097000, AALP_AA5G097500,
AALP_AA5G098100, AALP_AA5G098400, AALP_AA5G098500, AALP_AA5G098800, AALP_AA5G099600, AALP_AA5G100100, AALP_AA5G101500, AALP_AA5G103100, AALP_AA5G103300, AALP_AA5G105500, AALP_AA5G105800, AALP_AA5G106500, AALP_AA5G109100, AALP_AA5G109500, AALP_AA5G111100, AALP_AA5G111800, AALP_AA5G111900, AALP_AA5G112300, AALP_AA5G112700, AALP_AA5G113500, AALP_AA5G114900, AALP_AA5G115600, AALP_AA5G116500, AALP_AA5G117600, AALP_AA5G118900,
AALP_AA5G120400, AALP_AA5G121300, AALP_AA5G122100, AALP_AA5G122400, AALP_AA5G122500, AALP_AA5G122600, AALP_AA5G122800, AALP_AA5G123500, AALP_AA5G124000, AALP_AA5G126300, AALP_AA5G127000, AALP_AA5G127300, AALP_AA5G127800, AALP_AA5G128900, AALP_AA5G132000, AALP_AA5G132300, AALP_AA5G132400, AALP_AA5G132800, AALP_AA5G133000, AALP_AA5G134200, AALP_AA5G134400, AALP_AA5G134900, AALP_AA5G135300, AALP_AA5G136500, AALP_AA5G137000,
AALP_AA5G137400, AALP_AA5G137900, AALP_AA5G138000, AALP_AA5G141800, AALP_AA5G142400, AALP_AA5G143400, AALP_AA5G143600, AALP_AA5G145500, AALP_AA5G145800, AALP_AA5G147600, AALP_AA5G147700, AALP_AA5G148800, AALP_AA5G149500, AALP_AA5G149900, AALP_AA5G150100, AALP_AA5G150200, AALP_AA5G150600, AALP_AA5G150700, AALP_AA5G151400, AALP_AA5G152000, AALP_AA5G152400, AALP_AA5G153500, AALP_AA5G155800, AALP_AA5G156500, AALP_AA5G156800,
AALP_AA5G157700, AALP_AA5G158900, AALP_AA5G159300, AALP_AA5G160000, AALP_AA5G160100, AALP_AA5G161000, AALP_AA5G162100, AALP_AA5G162500, AALP_AA5G163100, AALP_AA5G164400, AALP_AA5G166400, AALP_AA5G167400, AALP_AA5G167800, AALP_AA5G167900, AALP_AA5G169500, AALP_AA5G169800, AALP_AA5G170000, AALP_AA5G170200, AALP_AA5G170300, AALP_AA5G170500, AALP_AA5G172100, AALP_AA5G173200, AALP_AA5G173300, AALP_AA5G173600, AALP_AA5G173700,
AALP_AA5G174200, AALP_AA5G174800, AALP_AA5G174900, AALP_AA5G175600, AALP_AA5G176000, AALP_AA5G176600, AALP_AA5G177000, AALP_AA5G177300, AALP_AA5G179000, AALP_AA5G179700, AALP_AA5G183800, AALP_AA5G183900, AALP_AA5G186800, AALP_AA5G188200, AALP_AA5G188500, AALP_AA5G190400, AALP_AA5G192200, AALP_AA5G193600, AALP_AA5G193800, AALP_AA5G196100, AALP_AA5G196700, AALP_AA5G197300, AALP_AA5G197500, AALP_AA5G198300, AALP_AA5G198700,
AALP_AA5G199700, AALP_AA5G199800, AALP_AA5G201400, AALP_AA5G201600, AALP_AA5G203000, AALP_AA5G206400, AALP_AA5G206700, AALP_AA5G209000, AALP_AA5G210000, AALP_AA5G210800, AALP_AA5G211300, AALP_AA5G211400, AALP_AA5G211800, AALP_AA5G212200, AALP_AA5G212300, AALP_AA5G213800, AALP_AA5G218500, AALP_AA5G219700, AALP_AA5G220300, AALP_AA5G221000, AALP_AA5G221100, AALP_AA5G222300, AALP_AA5G223900, AALP_AA5G224500, AALP_AA5G225200,
AALP_AA5G225300, AALP_AA5G229900, AALP_AA5G230800, AALP_AA5G231300, AALP_AA5G232800, AALP_AA5G234500, AALP_AA5G234600, AALP_AA5G234700, AALP_AA5G235100, AALP_AA5G236400, AALP_AA5G236600, AALP_AA5G237300, AALP_AA5G239700, AALP_AA5G240600, AALP_AA5G241500, AALP_AA5G242900, AALP_AA5G244000, AALP_AA5G244400, AALP_AA5G244800, AALP_AA5G244900, AALP_AA5G247500, AALP_AA5G248300, AALP_AA5G249800, AALP_AA5G249900, AALP_AA5G251700

Regulon: AALP_AA8G461200 targets
